Aromatic Compound degradation in Lentibacter algarum DSM 24677
Subsystem of EMBL GEMs Lentibacter algarum DSM 24677, a genome-scale metabolic model of Lentibacter algarum DSM 24677. It holds 5 reactions and 4 genes.
The model file names no subsystems; reactions are grouped by the subsystem or pathway that their identifiers have in BiGG, VMH, KEGG or MetaCyc, so a group may be only a fragment of its pathway.

1. Benzoate CoA ligase, EC 6.2.1.25
   ATP + CoA + 4 H+ + Benzoate => AMP + Diphosphate + Benzoyl-CoA  (cytosol)
   Genes: DSM117340_RS13775 [WP_089892841_1]

2. Benzoylsuccinyl-CoA thiolase
   CoA + 4 H+ + O-Succinylbenzoyl-CoA <=> Succinyl-CoA + Benzoyl-CoA  (cytosol)

3. Succinyl:benzoate CoA transferase
   4 H+ + Succinyl-CoA + Benzoate <=> Succinate + Benzoyl-CoA  (cytosol)

4. 4-hydroxybenzoate--coenzyme A ligase, EC 6.2.1.27
   4-Hydroxybenzoate + ATP + CoA => AMP + Diphosphate + 4 hydroxybenoyl CoA  (cytosol)
   Genes: DSM117340_RS13775 [WP_089892841_1]

5. 4-hydroxybenzoylCoA reducatse
   6 H+ + 4 hydroxybenoyl CoA + Ferredoxin (reduced form 4:2) => H2O + Benzoyl-CoA + Ferredoxin (oxidized form 4:2)  (cytosol)
   Genes: DSM117340_RS00980 [WP_089887131_1] and DSM117340_RS00985 [WP_089887132_1] and DSM117340_RS00990 [WP_089887134_1]